C5-Branched dibasic acid metabolism - Brucella microti
KEGG pathway bmr00660
Organism: Brucella microti (Prokaryotes > Bacteria > Alphaproteobacteria > Brucella)
The steps and any description are KEGG's general ones. This genome's genes are matched to them by orthology.
Class: Metabolism > Carbohydrate metabolism

[Isoleucine biosynthesis, pyruvate => 2-oxobutanoate (module M00535, partly present)]
1. Pyruvate => (R)-2-Methylmalate. Reaction R07399. No gene is listed for this step.
2. (R)-2-Methylmalate <=> 2-Methylmaleate. (R)-2-Methylmalate <=> 2-Methylmaleate + H2O (R03896, EC 4.2.1.35). Catalysed by 3-isopropylmalate/(R)-2-methylmalate dehydratase large subunit: leuC (BMI_I1928); 3-isopropylmalate/(R)-2-methylmalate dehydratase small subunit: leuD (BMI_II877).
3. 2-Methylmaleate <=> D-erythro-3-Methylmalate. 2-Methylmaleate + H2O <=> D-erythro-3-Methylmalate (R03898, EC 4.2.1.35). Catalysed by 3-isopropylmalate/(R)-2-methylmalate dehydratase large subunit: leuC; 3-isopropylmalate/(R)-2-methylmalate dehydratase small subunit: leuD.
4. D-erythro-3-Methylmalate <=> 2-Oxobutanoate. 2-Oxobutanoate + CO2 + NADH + H+ <=> D-erythro-3-Methylmalate + NAD+ (R00994, EC 1.1.1.85). Catalysed by 3-isopropylmalate dehydrogenase: leuB (BMI_II884).

[Further reactions]
* Pyruvate => (S)-2-Acetolactate. (S)-2-Acetolactate + CO2 <=> 2 Pyruvate (R00226, EC 2.2.1.6). Catalysed by acetolactate synthase I/II/III large subunit: ilvB (BMI_I1400), BMI_II939; acetolactate synthase I/III small subunit: ilvN (BMI_I1399).
* Itaconate <=> Itaconyl-CoA. ATP + Itaconate + CoA <=> ADP + Orthophosphate + Itaconyl-CoA (R02404, EC 6.2.1.5). Catalysed by succinyl-CoA synthetase alpha subunit: sucD (BMI_I1947); succinyl-CoA synthetase beta subunit: sucC (BMI_I1948).
* Itaconyl-CoA <=> Itaconate. Succinyl-CoA + Itaconate <=> Succinate + Itaconyl-CoA (R02407, EC 2.8.3.-). Catalysed by itaconate CoA-transferase: BMI_II163.
* (S)-2-Methylmalate <=> (3S)-Citramalyl-CoA. Succinyl-CoA + (S)-2-Methylmalate <=> Succinate + (3S)-Citramalyl-CoA (R03154, EC 2.8.3.22). Catalysed by itaconate CoA-transferase: BMI_II163.
